Lipoprotein biosynthesis (N-acyl transfer) in Cryobacterium arcticum

Class: Protein modification. Proteins placed by automatic annotation (unreviewed entries).

Member: apolipoprotein N-acyltransferase (EC 2.3.1.269). Genes: lnt (PA27867_1739, A0A1B1BJB2), lnt (PA27867_3935, A0A1B1BQH6), lnt (CTB96_12875, A0A317ZSW4)
  N-terminal S-1,2-diacyl-sn-glyceryl-L-cysteinyl-[lipoprotein] + a glycerophospholipid = N-acyl-S-1,2-diacyl-sn-glyceryl-L-cysteinyl-[lipoprotein] + a 2-acyl-sn-glycero-3-phospholipid + H(+) [RHEA:48228]
